A KEGG organism pathway
Organism: Saccharothrix espanaensis (Prokaryotes > Bacteria > Actinomycetota > Saccharothrix)
Projected from a reference pathway through KEGG orthologs, so not all of it need apply to this organism.

## Reaction sequence 1 (genes listed for only part of it)
1) Sulfur-carrier protein => Adenylyl-[sulfur-carrier protein]. Reaction R07459. No gene is listed for this step.
2) Adenylyl-[sulfur-carrier protein] => Thiocarboxy-[sulfur-carrier protein]. Reaction R07461. No gene is listed for this step.
3) New starting compound: Glycine => Iminoglycine. Glycine + Oxygen <=> Iminoglycine + Hydrogen peroxide (R07463, EC 1.4.3.19). Catalysed by glycine oxidase: thio (BN6_04530).
4) 1-Deoxy-D-xylulose 5-phosphate + Iminoglycine + Thiocarboxy-[sulfur-carrier protein] => 2-[(2R,5Z)-2-Carboxy-4-methylthiazol-5(2H)-ylidene]ethyl phosphate. 1-Deoxy-D-xylulose 5-phosphate + Iminoglycine + Thiocarboxy-[sulfur-carrier protein] <=> 2-[(2R,5Z)-2-Carboxy-4-methylthiazol-5(2H)-ylidene]ethyl phosphate + Sulfur-carrier protein + 2 H2O (R10247, EC 2.8.1.10). Catalysed by thiazole synthase: thiG (BN6_04550).
5) 2-[(2R,5Z)-2-Carboxy-4-methylthiazol-5(2H)-ylidene]ethyl phosphate => 2-(2-Carboxy-4-methylthiazol-5-yl)ethyl phosphate. Reaction R09977. No gene is listed for this step.
6) New starting compound: Aminoimidazole ribotide => 4-Amino-2-methyl-5-(phosphooxymethyl)pyrimidine. Aminoimidazole ribotide + S-Adenosyl-L-methionine <=> 4-Amino-2-methyl-5-(phosphooxymethyl)pyrimidine + 5'-Deoxyadenosine + L-Methionine + Formate + CO (R03472, EC 4.1.99.17). Catalysed by phosphomethylpyrimidine synthase: thiC (BN6_04610).
7) 4-Amino-2-methyl-5-(phosphooxymethyl)pyrimidine => 4-Amino-5-hydroxymethyl-2-methylpyrimidine diphosphate. ATP + 4-Amino-2-methyl-5-(phosphooxymethyl)pyrimidine <=> ADP + 4-Amino-5-hydroxymethyl-2-methylpyrimidine diphosphate (R04509, EC 2.7.4.7). Catalysed by hydroxymethylpyrimidine/phosphomethylpyrimidine kinase: thiD (BN6_04600).
8) 4-Amino-5-hydroxymethyl-2-methylpyrimidine diphosphate + 2-(2-Carboxy-4-methylthiazol-5-yl)ethyl phosphate => Thiamin monophosphate. 4-Amino-5-hydroxymethyl-2-methylpyrimidine diphosphate + 2-(2-Carboxy-4-methylthiazol-5-yl)ethyl phosphate <=> Thiamin monophosphate + Diphosphate + CO2 (R10712, EC 2.5.1.3). Catalysed by thiamine-phosphate pyrophosphorylase: thiE (BN6_04520).
9) Thiamin monophosphate => Thiamin diphosphate. ATP + Thiamin monophosphate <=> ADP + Thiamin diphosphate (R00617, EC 2.7.4.16). Catalysed by thiamine-monophosphate kinase: thiL (BN6_71720).

## Reaction sequence 2 (genes listed for only part of it)
1) 5-(2-Hydroxyethyl)-4-methylthiazole => 4-Methyl-5-(2-phosphooxyethyl)thiazole. Reaction R04448. No gene is listed for this step.
2) New starting compound: 4-Amino-5-hydroxymethyl-2-methylpyrimidine => 4-Amino-2-methyl-5-(phosphooxymethyl)pyrimidine. ATP + 4-Amino-5-hydroxymethyl-2-methylpyrimidine <=> ADP + 4-Amino-2-methyl-5-(phosphooxymethyl)pyrimidine (R03471, EC 2.7.1.49). Catalysed by hydroxymethylpyrimidine/phosphomethylpyrimidine kinase: thiD.
3) 4-Amino-2-methyl-5-(phosphooxymethyl)pyrimidine => 4-Amino-5-hydroxymethyl-2-methylpyrimidine diphosphate. Reaction R04509 (thiD), as in step 7 of reaction sequence 1.
4) 4-Amino-5-hydroxymethyl-2-methylpyrimidine diphosphate + 4-Methyl-5-(2-phosphooxyethyl)thiazole => Thiamin monophosphate. 4-Amino-5-hydroxymethyl-2-methylpyrimidine diphosphate + 4-Methyl-5-(2-phosphooxyethyl)thiazole <=> Diphosphate + Thiamin monophosphate (R03223, EC 2.5.1.3). Catalysed by thiamine-phosphate pyrophosphorylase: thiE.

## Further reactions
* Thiamin monophosphate => Thiamine. Thiamin monophosphate + H2O <=> Thiamine + Orthophosphate (R02135, EC 3.1.3.100). Catalysed by ribosome biogenesis GTPase / thiamine phosphate phosphatase: BN6_75870.
* Thiamin diphosphate => Thiamin monophosphate. Thiamin diphosphate + H2O <=> Thiamin monophosphate + Orthophosphate (R00615, EC 3.6.1.-). Catalysed by ribosome biogenesis GTPase / thiamine phosphate phosphatase: BN6_75870.
* Thiamin diphosphate => Thiamin triphosphate. Thiamin diphosphate + ADP <=> Thiamin triphosphate + AMP (R11319, EC 2.7.4.3). Catalysed by adenylate kinase: adk (BN6_79160).
* D-Glyceraldehyde 3-phosphate + Pyruvate => 1-Deoxy-D-xylulose 5-phosphate. Pyruvate + D-Glyceraldehyde 3-phosphate <=> 1-Deoxy-D-xylulose 5-phosphate + CO2 (R05636, EC 2.2.1.7). Catalysed by 1-deoxy-D-xylulose-5-phosphate synthase: dxs1 (BN6_18140), dxs3 (BN6_60810).
* [Enzyme]-cysteine + L-Cysteine => [Enzyme]-S-sulfanylcysteine. [Enzyme]-cysteine + L-Cysteine <=> [Enzyme]-S-sulfanylcysteine + L-Alanine (R07460, EC 2.8.1.7). Catalysed by cysteine desulfurase: iscS1 (BN6_45360), iscS3 (BN6_72480).

Name of this pathway: Thiamine metabolism - Saccharothrix espanaensis
KEGG pathway sesp00730
Class: Metabolism > Metabolism of cofactors and vitamins
